Pathway: Fructose and mannose metabolism - Flavobacterium ammonificans
KEGG pathway fao00051
Organism: Flavobacterium ammonificans (Prokaryotes > Bacteria > Bacteroidota > Flavobacterium)
The steps and any description are KEGG's general ones. This genome's genes are matched to them by orthology.
Class: Metabolism > Carbohydrate metabolism

GDP-Man biosynthesis, Man => GDP-Man (module M01015, partly present):
(1) D-Mannose => D-Mannose 6-phosphate. Reaction R01326. No gene is listed for this step.
(2) D-Mannose 6-phosphate <=> D-Mannose 1-phosphate (R01818, EC 5.4.2.8). Catalysed by phosphomannomutase: SHINM13_18380.
(3) D-Mannose 1-phosphate => GDP-mannose. GTP + D-Mannose 1-phosphate <=> Diphosphate + GDP-mannose (R00885, EC 2.7.7.13). Catalysed by mannose-1-phosphate guanylyltransferase: SHINM13_10450.

Further reactions:
- D-Fructose => D-Fructose 6-phosphate. ATP + D-Fructose <=> ADP + D-Fructose 6-phosphate (R00760, EC 2.7.1.4). Catalysed by fructokinase: SHINM13_02390, SHINM13_06310.
- D-Fructose 6-phosphate => D-Fructose 1,6-bisphosphate. ATP + D-Fructose 6-phosphate <=> ADP + D-Fructose 1,6-bisphosphate (R00756, EC 2.7.1.11). Catalysed by 6-phosphofructokinase 1: pfkA (SHINM13_17890).
- D-Fructose 1,6-bisphosphate => D-Fructose 6-phosphate. D-Fructose 1,6-bisphosphate + H2O <=> D-Fructose 6-phosphate + Orthophosphate (R00762, EC 3.1.3.11). Catalysed by fructose-1,6-bisphosphatase I: fbp (SHINM13_11680).
- D-Fructose 1,6-bisphosphate <=> D-Glyceraldehyde 3-phosphate. D-Fructose 1,6-bisphosphate <=> Glycerone phosphate + D-Glyceraldehyde 3-phosphate (R01068, EC 4.1.2.13). Catalysed by fructose-bisphosphate aldolase, class II: fbaA (SHINM13_08870).
- D-Glyceraldehyde 3-phosphate <=> Glycerone phosphate (R01015, EC 5.3.1.1). Catalysed by triosephosphate isomerase (TIM): tpiA (SHINM13_15480).
- D-Fructose 1-phosphate <=> Glycerone phosphate + D-Glyceraldehyde (R02568, EC 4.1.2.13). Catalysed by fructose-bisphosphate aldolase, class II: fbaA.
- Fructan => D-Fructose. Fructan(n+1) + H2O <=> D-Fructose + Fructan(n) (R00879, EC 3.2.1.80). Catalysed by fructan beta-fructosidase: SHINM13_02370, SHINM13_06260.
- D-Allose 6-phosphate <=> D-Allulose 6-phosphate (R09030, EC 5.3.1.6). Catalysed by ribose 5-phosphate isomerase B: rpiB (SHINM13_05730).
